Organism: Niallia circulans. Proteins placed by automatic annotation (unreviewed entries).

Sub-pathway: oxaloacetate from (S)-malate (quinone route)
Step 1 of 1: malate dehydrogenase (quinone) (EC 1.1.5.4). Genes: mqo (ABW02_05675, A0A0J1IP00)
  (S)-malate + a quinone = a quinol + oxaloacetate [RHEA:46012]

Sub-pathway: isocitrate from oxaloacetate
Step 1 of 2: citrate synthase (unknown stereospecificity) (EC 2.3.3.16); citrate (Si)-synthase (EC 2.3.3.1). Genes: ABW02_10130 (A0A0J1IKJ7)
  oxaloacetate + acetyl-CoA + H2O = citrate + CoA + H(+) [RHEA:16845]
Step 2 of 2: aconitate hydratase (EC 4.2.1.3). Genes: ABW02_17190 (A0A0J1L7B2)
  citrate = D-threo-isocitrate [RHEA:10336]

Sub-pathway: succinate from succinyl-CoA (ligase route)
Step 1 of 1: succinate--CoA ligase (ADP-forming) (EC 6.2.1.5); succinate--CoA ligase (GDP-forming) (EC 6.2.1.4). Genes: sucD (ABW02_00665, A0A0J1IQQ7), sucC (ABW02_00660, A0A0J1IQS2)
  succinate + ATP + CoA = succinyl-CoA + ADP + phosphate [RHEA:17661]
  GTP + succinate + CoA = succinyl-CoA + GDP + phosphate [RHEA:22120]

Pathway: tricarboxylic acid cycle (carbohydrate metabolism) in Niallia circulans.
